# Nucleotide excision repair - Marinomonas profundi
KEGG pathway mprf03420
Organism: Marinomonas profundi (Prokaryotes > Bacteria > other Gammaproteobacteria > Marinomonas)
Projected from a reference pathway through KEGG orthologs, so not all of it need apply to this organism.
Class: Genetic Information Processing > Replication and repair

Genes
mfd (J8N69_13015): transcription-repair coupling factor [K03723; EC 5.6.2.4]
uvrA (J8N69_06905): excinuclease ABC subunit UvrA [K03701]
uvrB (J8N69_02615): excinuclease ABC subunit UvrB [K03702]
uvrC (J8N69_02765): excinuclease ABC subunit UvrC [K03703]
uvrD (J8N69_07750): DNA helicase II [K03657; EC 5.6.2.4]
J8N69_16985: ATP-dependent helicase [K03657; EC 5.6.2.4]
polA (J8N69_08950): DNA polymerase I [K02335; EC 2.7.7.7]
ligA (J8N69_03440): NAD-dependent DNA ligase LigA [K01972; EC 6.5.1.2]
